# Phytohormone action > strigolactone > biosynthesis

Organism: Vaccinium macrocarpon
Source: MapMan bin assignment (PLAZA 5.0)

Phytohormone action > strigolactone > biosynthesis > carotenoid cleavage dioxygenase (CCD7) (1):
vmacro13470

Phytohormone action > strigolactone > biosynthesis > carotenoid cleavage dioxygenase (CCD8) (1):
- vmacro11059

Phytohormone action > strigolactone > biosynthesis > monooxygenase (MAX1) (1):
- vmacro00129

Identifier: 11.9.1
Parent bin: Phytohormone action > strigolactone
Child terms with annotated genes: Phytohormone action > strigolactone > biosynthesis > carotenoid cleavage dioxygenase (CCD7) (1); Phytohormone action > strigolactone > biosynthesis > carotenoid cleavage dioxygenase (CCD8) (1); Phytohormone action > strigolactone > biosynthesis > monooxygenase (MAX1) (1)
